RNA processing > RNA modification > thiolation
Lactuca sativa, MapMan bin assignment (PLAZA 5.0)

Identifier: 16.5.5
Parent bin: RNA processing > RNA modification
Child terms with annotated genes: RNA processing > RNA modification > thiolation > CTU1-URM1 pathway (7)

RNA processing > RNA modification > thiolation > CTU1-URM1 pathway (7):
- Lsat_1_v5_gn_3_7661
- Lsat_1_v5_gn_4_93521
- Lsat_1_v5_gn_5_3221
- Lsat_1_v5_gn_7_110680
- Lsat_1_v5_gn_8_160501
- Lsat_1_v5_gn_8_81281
- Lsat_1_v5_gn_8_87621
